Aminobenzoate degradation - Methylophaga pinxianii
KEGG pathway mpin00627
Organism: Methylophaga pinxianii (Prokaryotes > Bacteria > other Gammaproteobacteria > Methylophaga)
Derived from the reference map by orthology, which does not show that the pathway is active here.
Class: Metabolism > Xenobiotics biodegradation and metabolism

[Reactions]
* Benzoyl phosphate => Benzoate. Benzoyl phosphate + H2O <=> Benzoate + Orthophosphate (R01421, EC 3.6.1.7). Catalysed by acylphosphatase: LGT42_003945.
* Phenol => 4-Hydroxybenzoate. 4-Hydroxybenzoate <=> Phenol + CO2 (R01238, EC 4.1.1.61). Catalysed by flavin prenyltransferase: LGT42_013850.
* Links 4-Nitrobenzoate and 4-Hydroxylaminobenzoate. 4-Nitrobenzoate + 2 NADPH + 2 H+ <=> 4-Hydroxylaminobenzoate + 2 NADP+ + H2O (R13557, EC 1.7.1.-). Catalysed by 4-nitrobenzoate reductase: LGT42_003885.
